Organism: Rufibacter immobilis. Proteins placed by automatic annotation (unreviewed entries).

Sub-pathway: 7,8-dihydroneopterin triphosphate from GTP
Step 1 of 1: GTP cyclohydrolase I (EC 3.5.4.16). Genes: folE (EFA69_00645, A0A3M9N6F2)
  GTP + H2O = 7,8-dihydroneopterin 3'-triphosphate + formate + H(+) [RHEA:17473]

Pathway: 7,8-dihydroneopterin triphosphate biosynthesis (cofactor biosynthesis) in Rufibacter immobilis.
